Organism: Canis lupus familiaris

Receptors in cell-cell communication lists:
PRTG: listed by ConnectomeDB2025; inferred from the human pair; PMID 20335479

Ligand: DNAJB11
Protein name: DnaJ homolog subfamily B member 11